# Protein homeostasis > ubiquitin-proteasome system > N-degron pathways > Arg/N-degron pathway > N-terminal modification > cysteine oxidase (PCO)

Organism: Lupinus albus
Source: MapMan bin assignment (PLAZA 5.0)

Genes assigned to this bin (9):
Lalb_Chr03g0029991, Lalb_Chr22g0356971, Lalb_Chr21g0317271, Lalb_Chr14g0364741, Lalb_Chr02g0159581, Lalb_Chr02g0157331, Lalb_Chr06g0175451, Lalb_Chr08g0235221, Lalb_Chr21g0318921

Identifier: 19.2.1.2.1.1
Parent bin: Protein homeostasis > ubiquitin-proteasome system > N-degron pathways > Arg/N-degron pathway > N-terminal modification
